# Tryptophan metabolism - Ectopseudomonas composti ODT-54
KEGG pathway ecop00380
Organism: Ectopseudomonas composti ODT-54
Genes are placed on KEGG's reference pathway by orthology. The organism may not use every step.
Only part of this genome's gene assignments is listed here.
Class: Metabolism > Amino acid metabolism

Reactions:
  2-Oxoadipate => Glutaryl-CoA. 2-Oxoadipate + CoA + NAD+ <=> Glutaryl-CoA + CO2 + NADH + H+ (R01933, EC 1.2.1.-). Catalysed by dihydrolipoyl dehydrogenase: lpdA (L0Y47_05840), lpdA (L0Y47_11430); 2-oxoglutarate dehydrogenase E2 component (dihydrolipoamide succinyltransferase): odhB (L0Y47_11425).
  Crotonoyl-CoA => (S)-3-Hydroxybutanoyl-CoA. (S)-3-Hydroxybutanoyl-CoA <=> Crotonoyl-CoA + H2O (R03026, EC 4.2.1.17). Catalysed by 3-hydroxyacyl-CoA dehydrogenase / enoyl-CoA hydratase / 3-hydroxybutyryl-CoA epimerase / enoyl-CoA isomerase: fadB (L0Y47_08490).
  (S)-3-Hydroxybutanoyl-CoA => Acetoacetyl-CoA. (S)-3-Hydroxybutanoyl-CoA + NAD+ <=> Acetoacetyl-CoA + NADH + H+ (R01975, EC 1.1.1.35). Catalysed by 3-hydroxyacyl-CoA dehydrogenase / enoyl-CoA hydratase / 3-hydroxybutyryl-CoA epimerase / enoyl-CoA isomerase: fadB.
